ecModel_batch_curated (Yeast-Species-GEMs, ec_Kluyveromyces_lactis_GEM): Steroid biosynthesis (part 1 of 2)
Organism: Kluyveromyces lactis
228 reactions and 23 genes.

- 4alpha-methylzymosterol + H+ + NADPH + oxygen → H2O + NADP(+) + zymosterol intermediate 1a in the cytoplasm. C-4 methyl sterol oxidase (EC 1.14.13.72), encoded by ERG25.
- NADP(+) + zymosterol intermediate 1c → CO2 + H+ + NADPH + zymosterol intermediate 2 in the cytoplasm. C-3 sterol dehydrogenase (EC 1.1.1.170), encoded by ERG26.
- H+ + NADPH + oxygen + zymosterol intermediate 1a → 2 H2O + NADP(+) + zymosterol intermediate 1b in the cytoplasm. C-4 methyl sterol oxidase (EC 1.14.13.72), encoded by ERG25.
- H+ + NADPH + oxygen + zymosterol intermediate 1b → H2O + NADP(+) + zymosterol intermediate 1c in the cytoplasm. C-4 methyl sterol oxidase (EC 1.14.13.72), encoded by ERG25.
- ergosta-5,7,22,24(28)-tetraen-3beta-ol + H+ + NADPH → ergosterol + NADP(+) in the endoplasmic reticulum. C-s24 sterol reductase (EC 1.3.1.71), encoded by ERG4.
- H+ + NADH + oxygen + squalene → (S)-2,3-epoxysqualene + H2O + NAD in the endoplasmic reticulum. squalene epoxidase (NAD) (EC 1.14.14.17), encoded by ERG1.
- H+ + NADPH + oxygen + squalene → (S)-2,3-epoxysqualene + H2O + NADP(+) in the endoplasmic reticulum. squalene epoxidase (NADP) (EC 1.14.14.17), encoded by ERG1.
- 2 farnesyl diphosphate + H+ + NADPH → 2 diphosphate + NADP(+) + squalene in the cytoplasm. squalene synthase (EC 2.5.1.21), encoded by ERG9.
- palmitoyl-CoA + diglyceride (1-16:0, 2-16:1) → CoA + triglyceride (1-16:0, 2-16:1, 3-16:0) in the endoplasmic reticulum membrane. diacylglycerol acyltransferase (1-16:0, 2-16:1, 3-16:0), ER membrane (EC 2.3.1.20, 2.3.1.22, 2.3.1.26), encoded by ARE1 or ARE2 or DGA1.
- palmitoyl-CoA + diglyceride (1-16:0, 2-18:1) → CoA + triglyceride (1-16:0, 2-18:1, 3-16:0) in the endoplasmic reticulum membrane. diacylglycerol acyltransferase (1-16:0, 2-18:1, 3-16:0), ER membrane (EC 2.3.1.20, 2.3.1.22, 2.3.1.26), encoded by ARE1 or ARE2 or DGA1.
- palmitoyl-CoA + diglyceride (1-16:1, 2-16:1) → CoA + triglyceride (1-16:1, 2-16:1, 3-16:0) in the endoplasmic reticulum membrane. diacylglycerol acyltransferase (1-16:1, 2-16:1, 3-16:0), ER membrane (EC 2.3.1.20, 2.3.1.22, 2.3.1.26), encoded by ARE1 or ARE2 or DGA1.
- palmitoyl-CoA + diglyceride (1-16:1, 2-18:1) → CoA + triglyceride (1-16:1, 2-18:1, 3-16:0) in the endoplasmic reticulum membrane. diacylglycerol acyltransferase (1-16:1, 2-18:1, 3-16:0), ER membrane (EC 2.3.1.20, 2.3.1.22, 2.3.1.26), encoded by ARE1 or ARE2 or DGA1.
- palmitoyl-CoA + diglyceride (1-18:0, 2-16:1) → CoA + triglyceride (1-18:0, 2-16:1, 3-16:0) in the endoplasmic reticulum membrane. diacylglycerol acyltransferase (1-18:0, 2-16:1, 3-16:0), ER membrane (EC 2.3.1.20, 2.3.1.22, 2.3.1.26), encoded by ARE1 or ARE2 or DGA1.
- palmitoyl-CoA + diglyceride (1-18:0, 2-18:1) → CoA + triglyceride (1-18:0, 2-18:1, 3-16:0) in the endoplasmic reticulum membrane. diacylglycerol acyltransferase (1-18:0, 2-18:1, 3-16:0), ER membrane (EC 2.3.1.20, 2.3.1.22, 2.3.1.26), encoded by ARE1 or ARE2 or DGA1.
- palmitoyl-CoA + diglyceride (1-18:1, 2-16:1) → CoA + triglyceride (1-18:1, 2-16:1, 3-16:0) in the endoplasmic reticulum membrane. diacylglycerol acyltransferase (1-18:1, 2-16:1, 3-16:0), ER membrane (EC 2.3.1.20, 2.3.1.22, 2.3.1.26), encoded by ARE1 or ARE2 or DGA1.
- palmitoyl-CoA + diglyceride (1-18:1, 2-18:1) → CoA + triglyceride (1-18:1, 2-18:1, 3-16:0) in the endoplasmic reticulum membrane. diacylglycerol acyltransferase (1-18:1, 2-18:1, 3-16:0), ER membrane (EC 2.3.1.20, 2.3.1.22, 2.3.1.26), encoded by ARE1 or ARE2 or DGA1.
- stearoyl-CoA + diglyceride (1-16:0, 2-16:1) → CoA + triglyceride (1-16:0, 2-16:1, 3-18:0) in the endoplasmic reticulum membrane. diacylglycerol acyltransferase (1-16:0, 2-16:1, 3-18:0), ER membrane (EC 2.3.1.20, 2.3.1.22, 2.3.1.26), encoded by ARE1 or ARE2 or DGA1.
- stearoyl-CoA + diglyceride (1-16:0, 2-18:1) → CoA + triglyceride (1-16:0, 2-18:1, 3-18:0) in the endoplasmic reticulum membrane. diacylglycerol acyltransferase (1-16:0, 2-18:1, 3-18:0), ER membrane (EC 2.3.1.20, 2.3.1.22, 2.3.1.26), encoded by ARE1 or ARE2 or DGA1.
- stearoyl-CoA + diglyceride (1-16:1, 2-16:1) → CoA + triglyceride (1-16:1, 2-16:1, 3-18:0) in the endoplasmic reticulum membrane. diacylglycerol acyltransferase (1-16:1, 2-16:1, 3-18:0), ER membrane (EC 2.3.1.20, 2.3.1.22, 2.3.1.26), encoded by ARE1 or ARE2 or DGA1.
- stearoyl-CoA + diglyceride (1-16:1, 2-18:1) → CoA + triglyceride (1-16:1, 2-18:1, 3-18:0) in the endoplasmic reticulum membrane. diacylglycerol acyltransferase (1-16:1, 2-18:1, 3-18:0), ER membrane (EC 2.3.1.20, 2.3.1.22, 2.3.1.26), encoded by ARE1 or ARE2 or DGA1.
- stearoyl-CoA + diglyceride (1-18:0, 2-16:1) → CoA + triglyceride (1-18:0, 2-16:1, 3-18:0) in the endoplasmic reticulum membrane. diacylglycerol acyltransferase (1-18:0, 2-16:1, 3-18:0), ER membrane (EC 2.3.1.20, 2.3.1.22, 2.3.1.26), encoded by ARE1 or ARE2 or DGA1.
- stearoyl-CoA + diglyceride (1-18:0, 2-18:1) → CoA + triglyceride (1-18:0, 2-18:1, 3-18:0) in the endoplasmic reticulum membrane. diacylglycerol acyltransferase (1-18:0, 2-18:1, 3-18:0), ER membrane (EC 2.3.1.20, 2.3.1.22, 2.3.1.26), encoded by ARE1 or ARE2 or DGA1.
- stearoyl-CoA + diglyceride (1-18:1, 2-16:1) → CoA + triglyceride (1-18:1, 2-16:1, 3-18:0) in the endoplasmic reticulum membrane. diacylglycerol acyltransferase (1-18:1, 2-16:1, 3-18:0), ER membrane (EC 2.3.1.20, 2.3.1.22, 2.3.1.26), encoded by ARE1 or ARE2 or DGA1.
- stearoyl-CoA + diglyceride (1-18:1, 2-18:1) → CoA + triglyceride (1-18:1, 2-18:1, 3-18:0) in the endoplasmic reticulum membrane. diacylglycerol acyltransferase (1-18:1, 2-18:1, 3-18:0), ER membrane (EC 2.3.1.20, 2.3.1.22, 2.3.1.26), encoded by ARE1 or ARE2 or DGA1.
- ergosteryl palmitoleate + H2O → ergosterol + H+ + palmitoleate in the lipid particle. ergosteryl ester hydrolase (16:1), lipid particle (EC 3.1.1.13), encoded by KLLA0_F15576g.
- H2O + ergosteryl oleate → ergosterol + H+ + oleate in the lipid particle. ergosteryl ester hydrolase (18:1), lipid particle (EC 3.1.1.13), encoded by KLLA0_F15576g.
- (S)-2,3-epoxysqualene + 7.6947e-07 prot_Q6CVQ7 → lanosterol in the cytoplasm. lanosterol synthase (No1), encoded by ERG7.
- 2 H+ + lanosterol + 3 NADPH + 3 oxygen + 8.1699e-05 prot_Q6CPN0 + 8.1699e-05 prot_Q6CRI8 → 4,4-dimethyl-5alpha-cholesta-8,14,24-trien-3beta-ol + formate + 4 H2O + 3 NADP(+) in the cytoplasm. cytochrome P450 lanosterol 14-alpha-demethylase (NADP) (No1), encoded by ERG11 and NCP1.
- 4,4-dimethyl-5alpha-cholesta-8,14,24-trien-3beta-ol + H+ + NADPH → 14-demethyllanosterol + NADP(+) in the cytoplasm. C-14 sterol reductase (EC 1.3.1.70), encoded by ERG24.
- 14-demethyllanosterol + 3 H+ + 3 NADPH + 3 oxygen → 4beta-methylzymosterol-4alpha-carboxylic acid + 4 H2O + 3 NADP(+) in the cytoplasm. C-4 sterol methyl oxidase (4,4-dimethylzymosterol) (EC 1.14.13.72), encoded by ERG25.
- 4beta-methylzymosterol-4alpha-carboxylic acid + NAD → 3-dehydro-4-methylzymosterol + CO2 + H+ + NADH in the cytoplasm. C-3 sterol dehydrogenase (4-methylzymosterol) (EC 1.1.1.170), encoded by ERG26.
- S-adenosyl-L-methionine + zymosterol + 0.025253 prot_Q6CYB3 → fecosterol + H+ + S-adenosyl-L-homocysteine in the cytoplasm. S-adenosyl-methionine delta-24-sterol-c-methyltransferase (No1), encoded by ERG6.
- fecosterol → episterol in the cytoplasm. C-8 sterol isomerase (EC 5.-.-.-), encoded by ERG2.
- episterol + H+ + NADPH + oxygen → ergosta-5,7,24(28)-trien-3beta-ol + 2 H2O + NADP(+) in the cytoplasm. C-5 sterol desaturase (EC 1.14.19.20), encoded by ERG3.
- ergosta-5,7,24(28)-trien-3beta-ol + H+ + NADPH + oxygen → ergosta-5,7,22,24(28)-tetraen-3beta-ol + 2 H2O + NADP(+) in the cytoplasm. C-22 sterol desaturase (NADP) (EC 1.14.19.41), encoded by ERG5.
- oleoyl-CoA + 1-acyl-sn-glycerol 3-phosphate (16:0) → pmet_r_2340 in the lipid particle. 1-acyl-sn-glycerol-3-phosphate acyltransferase (1-16:0, 2-18:1), lipid particle (arm), encoded by SLC1 or TGL4 or TGL5.
- 0.0037037 prot_Q6CPY5 [cytoplasm] + pmet_r_2340 [lipid particle] → CoA [lipid particle] + phosphatidate (1-16:0, 2-18:1) [lipid particle]. 1-acyl-sn-glycerol-3-phosphate acyltransferase (1-16:0, 2-18:1), lipid particle (No1), encoded by SLC1.
- pmet_r_2340 [lipid particle] + 4.3862e-09 prot_Q6CXK3 [cytoplasm] → CoA [lipid particle] + phosphatidate (1-16:0, 2-18:1) [lipid particle]. 1-acyl-sn-glycerol-3-phosphate acyltransferase (1-16:0, 2-18:1), lipid particle (No2), encoded by TGL4.
- oleoyl-CoA + 1-acyl-sn-glycerol 3-phosphate (16:1) → pmet_r_2341 in the lipid particle. 1-acyl-sn-glycerol-3-phosphate acyltransferase (1-16:1, 2-18:1), lipid particle (arm), encoded by SLC1 or TGL4 or TGL5.
- 0.0037037 prot_Q6CPY5 [cytoplasm] + pmet_r_2341 [lipid particle] → CoA [lipid particle] + phosphatidate (1-16:1, 2-18:1) [lipid particle]. 1-acyl-sn-glycerol-3-phosphate acyltransferase (1-16:1, 2-18:1), lipid particle (No1), encoded by SLC1.
- 4.3862e-09 prot_Q6CXK3 [cytoplasm] + pmet_r_2341 [lipid particle] → CoA [lipid particle] + phosphatidate (1-16:1, 2-18:1) [lipid particle]. 1-acyl-sn-glycerol-3-phosphate acyltransferase (1-16:1, 2-18:1), lipid particle (No2), encoded by TGL4.
- oleoyl-CoA + 1-acyl-sn-glycerol 3-phosphate (18:0) → pmet_r_2342 in the lipid particle. 1-acyl-sn-glycerol-3-phosphate acyltransferase (1-18:0, 2-18:1), lipid particle (arm), encoded by SLC1 or TGL4 or TGL5.
- 0.0037037 prot_Q6CPY5 [cytoplasm] + pmet_r_2342 [lipid particle] → CoA [lipid particle] + phosphatidate (1-18:0, 2-18:1) [lipid particle]. 1-acyl-sn-glycerol-3-phosphate acyltransferase (1-18:0, 2-18:1), lipid particle (No1), encoded by SLC1.
- 4.3862e-09 prot_Q6CXK3 [cytoplasm] + pmet_r_2342 [lipid particle] → CoA [lipid particle] + phosphatidate (1-18:0, 2-18:1) [lipid particle]. 1-acyl-sn-glycerol-3-phosphate acyltransferase (1-18:0, 2-18:1), lipid particle (No2), encoded by TGL4.
- oleoyl-CoA + 1-acyl-sn-glycerol 3-phosphate (18:1) → pmet_r_2343 in the lipid particle. 1-acyl-sn-glycerol-3-phosphate acyltransferase (1-18:1, 2-18:1), lipid particle (arm), encoded by SLC1 or TGL4 or TGL5.
- 0.0037037 prot_Q6CPY5 [cytoplasm] + pmet_r_2343 [lipid particle] → CoA [lipid particle] + phosphatidate (1-18:1, 2-18:1) [lipid particle]. 1-acyl-sn-glycerol-3-phosphate acyltransferase (1-18:1, 2-18:1), lipid particle (No1), encoded by SLC1.
- 4.3862e-09 prot_Q6CXK3 [cytoplasm] + pmet_r_2343 [lipid particle] → CoA [lipid particle] + phosphatidate (1-18:1, 2-18:1) [lipid particle]. 1-acyl-sn-glycerol-3-phosphate acyltransferase (1-18:1, 2-18:1), lipid particle (No2), encoded by TGL4.
- triglyceride (1-16:0, 2-16:1, 3-16:0) + H2O → pmet_r_3264 in the lipid particle. TAG lipase (1-16:0, 2-16:1, 3-16:0), lipid particle (arm), encoded by LDH1 or TGL4 or TGL3 or TGL5 or ATG15.
- pmet_r_3264 [lipid particle] + 4.3862e-09 prot_Q6CM48 [cytoplasm] → H+ [lipid particle] + palmitate [lipid particle] + diglyceride (1-16:0, 2-16:1) [lipid particle]. TAG lipase (1-16:0, 2-16:1, 3-16:0), lipid particle (No1), encoded by LDH1.
- 4.3862e-09 prot_Q6CXK3 [cytoplasm] + pmet_r_3264 [lipid particle] → H+ [lipid particle] + palmitate [lipid particle] + diglyceride (1-16:0, 2-16:1) [lipid particle]. TAG lipase (1-16:0, 2-16:1, 3-16:0), lipid particle (No2), encoded by TGL4.
- pmet_r_3264 [lipid particle] + 4.3862e-09 prot_Q6CX94 [cytoplasm] → H+ [lipid particle] + palmitate [lipid particle] + diglyceride (1-16:0, 2-16:1) [lipid particle]. TAG lipase (1-16:0, 2-16:1, 3-16:0), lipid particle (No3), encoded by TGL3.
- pmet_r_3264 [lipid particle] + 4.3862e-09 prot_Q6CU01 [cytoplasm] → H+ [lipid particle] + palmitate [lipid particle] + diglyceride (1-16:0, 2-16:1) [lipid particle]. TAG lipase (1-16:0, 2-16:1, 3-16:0), lipid particle (No4), encoded by ATG15.
- triglyceride (1-16:0, 2-16:1, 3-16:1) + H2O → pmet_r_3265 in the lipid particle. TAG lipase (1-16:0, 2-16:1, 3-16:1), lipid particle (arm), encoded by LDH1 or TGL4 or TGL3 or TGL5.
- 4.3862e-09 prot_Q6CM48 [cytoplasm] + pmet_r_3265 [lipid particle] → H+ [lipid particle] + palmitoleate [lipid particle] + diglyceride (1-16:0, 2-16:1) [lipid particle]. TAG lipase (1-16:0, 2-16:1, 3-16:1), lipid particle (No1), encoded by LDH1.
- 4.3862e-09 prot_Q6CXK3 [cytoplasm] + pmet_r_3265 [lipid particle] → H+ [lipid particle] + palmitoleate [lipid particle] + diglyceride (1-16:0, 2-16:1) [lipid particle]. TAG lipase (1-16:0, 2-16:1, 3-16:1), lipid particle (No2), encoded by TGL4.
- 4.3862e-09 prot_Q6CX94 [cytoplasm] + pmet_r_3265 [lipid particle] → H+ [lipid particle] + palmitoleate [lipid particle] + diglyceride (1-16:0, 2-16:1) [lipid particle]. TAG lipase (1-16:0, 2-16:1, 3-16:1), lipid particle (No3), encoded by TGL3.
- triglyceride (1-16:0, 2-16:1, 3-18:0) + H2O → pmet_r_3266 in the lipid particle. TAG lipase (1-16:0, 2-16:1, 3-18:0), lipid particle (arm), encoded by LDH1 or TGL4 or TGL3 or TGL5.
- 4.3862e-09 prot_Q6CM48 [cytoplasm] + pmet_r_3266 [lipid particle] → H+ [lipid particle] + stearate [lipid particle] + diglyceride (1-16:0, 2-16:1) [lipid particle]. TAG lipase (1-16:0, 2-16:1, 3-18:0), lipid particle (No1), encoded by LDH1.
- 4.3862e-09 prot_Q6CXK3 [cytoplasm] + pmet_r_3266 [lipid particle] → H+ [lipid particle] + stearate [lipid particle] + diglyceride (1-16:0, 2-16:1) [lipid particle]. TAG lipase (1-16:0, 2-16:1, 3-18:0), lipid particle (No2), encoded by TGL4.
- 4.3862e-09 prot_Q6CX94 [cytoplasm] + pmet_r_3266 [lipid particle] → H+ [lipid particle] + stearate [lipid particle] + diglyceride (1-16:0, 2-16:1) [lipid particle]. TAG lipase (1-16:0, 2-16:1, 3-18:0), lipid particle (No3), encoded by TGL3.
- triglyceride (1-16:0, 2-16:1, 3-18:1) + H2O → pmet_r_3267 in the lipid particle. TAG lipase (1-16:0, 2-16:1, 3-18:1), lipid particle (arm), encoded by LDH1 or TGL4 or TGL3 or TGL5.
- 4.3862e-09 prot_Q6CM48 [cytoplasm] + pmet_r_3267 [lipid particle] → H+ [lipid particle] + oleate [lipid particle] + diglyceride (1-16:0, 2-16:1) [lipid particle]. TAG lipase (1-16:0, 2-16:1, 3-18:1), lipid particle (No1), encoded by LDH1.
- 4.3862e-09 prot_Q6CXK3 [cytoplasm] + pmet_r_3267 [lipid particle] → H+ [lipid particle] + oleate [lipid particle] + diglyceride (1-16:0, 2-16:1) [lipid particle]. TAG lipase (1-16:0, 2-16:1, 3-18:1), lipid particle (No2), encoded by TGL4.
- 4.3862e-09 prot_Q6CX94 [cytoplasm] + pmet_r_3267 [lipid particle] → H+ [lipid particle] + oleate [lipid particle] + diglyceride (1-16:0, 2-16:1) [lipid particle]. TAG lipase (1-16:0, 2-16:1, 3-18:1), lipid particle (No3), encoded by TGL3.
- triglyceride (1-16:1, 2-16:1, 3-16:0) + H2O → pmet_r_3268 in the lipid particle. TAG lipase (1-16:1, 2-16:1, 3-16:0), lipid particle (arm), encoded by LDH1 or TGL4 or TGL3 or TGL5.
- 4.3862e-09 prot_Q6CM48 [cytoplasm] + pmet_r_3268 [lipid particle] → H+ [lipid particle] + palmitate [lipid particle] + diglyceride (1-16:1, 2-16:1) [lipid particle]. TAG lipase (1-16:1, 2-16:1, 3-16:0), lipid particle (No1), encoded by LDH1.
- 4.3862e-09 prot_Q6CXK3 [cytoplasm] + pmet_r_3268 [lipid particle] → H+ [lipid particle] + palmitate [lipid particle] + diglyceride (1-16:1, 2-16:1) [lipid particle]. TAG lipase (1-16:1, 2-16:1, 3-16:0), lipid particle (No2), encoded by TGL4.
- 4.3862e-09 prot_Q6CX94 [cytoplasm] + pmet_r_3268 [lipid particle] → H+ [lipid particle] + palmitate [lipid particle] + diglyceride (1-16:1, 2-16:1) [lipid particle]. TAG lipase (1-16:1, 2-16:1, 3-16:0), lipid particle (No3), encoded by TGL3.
- triglyceride (1-16:1, 2-16:1, 3-16:1) + H2O → pmet_r_3269 in the lipid particle. TAG lipase (1-16:1, 2-16:1, 3-16:1), lipid particle (arm), encoded by LDH1 or TGL4 or TGL3 or TGL5.
- 4.3862e-09 prot_Q6CM48 [cytoplasm] + pmet_r_3269 [lipid particle] → H+ [lipid particle] + palmitoleate [lipid particle] + diglyceride (1-16:1, 2-16:1) [lipid particle]. TAG lipase (1-16:1, 2-16:1, 3-16:1), lipid particle (No1), encoded by LDH1.
- 4.3862e-09 prot_Q6CXK3 [cytoplasm] + pmet_r_3269 [lipid particle] → H+ [lipid particle] + palmitoleate [lipid particle] + diglyceride (1-16:1, 2-16:1) [lipid particle]. TAG lipase (1-16:1, 2-16:1, 3-16:1), lipid particle (No2), encoded by TGL4.
- 4.3862e-09 prot_Q6CX94 [cytoplasm] + pmet_r_3269 [lipid particle] → H+ [lipid particle] + palmitoleate [lipid particle] + diglyceride (1-16:1, 2-16:1) [lipid particle]. TAG lipase (1-16:1, 2-16:1, 3-16:1), lipid particle (No3), encoded by TGL3.
- triglyceride (1-16:1, 2-16:1, 3-18:0) + H2O → pmet_r_3270 in the lipid particle. TAG lipase (1-16:1, 2-16:1, 3-18:0), lipid particle (arm), encoded by LDH1 or TGL4 or TGL3 or TGL5.
- 4.3862e-09 prot_Q6CM48 [cytoplasm] + pmet_r_3270 [lipid particle] → H+ [lipid particle] + stearate [lipid particle] + diglyceride (1-16:1, 2-16:1) [lipid particle]. TAG lipase (1-16:1, 2-16:1, 3-18:0), lipid particle (No1), encoded by LDH1.
- 4.3862e-09 prot_Q6CXK3 [cytoplasm] + pmet_r_3270 [lipid particle] → H+ [lipid particle] + stearate [lipid particle] + diglyceride (1-16:1, 2-16:1) [lipid particle]. TAG lipase (1-16:1, 2-16:1, 3-18:0), lipid particle (No2), encoded by TGL4.
- 4.3862e-09 prot_Q6CX94 [cytoplasm] + pmet_r_3270 [lipid particle] → H+ [lipid particle] + stearate [lipid particle] + diglyceride (1-16:1, 2-16:1) [lipid particle]. TAG lipase (1-16:1, 2-16:1, 3-18:0), lipid particle (No3), encoded by TGL3.
- triglyceride (1-16:1, 2-16:1, 3-18:1) + H2O → pmet_r_3271 in the lipid particle. TAG lipase (1-16:1, 2-16:1, 3-18:1), lipid particle (arm), encoded by LDH1 or TGL4 or TGL3 or TGL5.
- 4.3862e-09 prot_Q6CM48 [cytoplasm] + pmet_r_3271 [lipid particle] → H+ [lipid particle] + oleate [lipid particle] + diglyceride (1-16:1, 2-16:1) [lipid particle]. TAG lipase (1-16:1, 2-16:1, 3-18:1), lipid particle (No1), encoded by LDH1.
- 4.3862e-09 prot_Q6CXK3 [cytoplasm] + pmet_r_3271 [lipid particle] → H+ [lipid particle] + oleate [lipid particle] + diglyceride (1-16:1, 2-16:1) [lipid particle]. TAG lipase (1-16:1, 2-16:1, 3-18:1), lipid particle (No2), encoded by TGL4.
- 4.3862e-09 prot_Q6CX94 [cytoplasm] + pmet_r_3271 [lipid particle] → H+ [lipid particle] + oleate [lipid particle] + diglyceride (1-16:1, 2-16:1) [lipid particle]. TAG lipase (1-16:1, 2-16:1, 3-18:1), lipid particle (No3), encoded by TGL3.
- triglyceride (1-18:0, 2-16:1, 3-16:0) + H2O → pmet_r_3272 in the lipid particle. TAG lipase (1-18:0, 2-16:1, 3-16:0), lipid particle (arm), encoded by LDH1 or TGL4 or TGL3 or TGL5.
- 4.3862e-09 prot_Q6CM48 [cytoplasm] + pmet_r_3272 [lipid particle] → H+ [lipid particle] + palmitate [lipid particle] + diglyceride (1-18:0, 2-16:1) [lipid particle]. TAG lipase (1-18:0, 2-16:1, 3-16:0), lipid particle (No1), encoded by LDH1.
- 4.3862e-09 prot_Q6CXK3 [cytoplasm] + pmet_r_3272 [lipid particle] → H+ [lipid particle] + palmitate [lipid particle] + diglyceride (1-18:0, 2-16:1) [lipid particle]. TAG lipase (1-18:0, 2-16:1, 3-16:0), lipid particle (No2), encoded by TGL4.
- 4.3862e-09 prot_Q6CX94 [cytoplasm] + pmet_r_3272 [lipid particle] → H+ [lipid particle] + palmitate [lipid particle] + diglyceride (1-18:0, 2-16:1) [lipid particle]. TAG lipase (1-18:0, 2-16:1, 3-16:0), lipid particle (No3), encoded by TGL3.
- triglyceride (1-18:0, 2-16:1, 3-16:1) + H2O → pmet_r_3273 in the lipid particle. TAG lipase (1-18:0, 2-16:1, 3-16:1), lipid particle (arm), encoded by LDH1 or TGL4 or TGL3 or TGL5.
- 4.3862e-09 prot_Q6CM48 [cytoplasm] + pmet_r_3273 [lipid particle] → H+ [lipid particle] + palmitoleate [lipid particle] + diglyceride (1-18:0, 2-16:1) [lipid particle]. TAG lipase (1-18:0, 2-16:1, 3-16:1), lipid particle (No1), encoded by LDH1.
- 4.3862e-09 prot_Q6CXK3 [cytoplasm] + pmet_r_3273 [lipid particle] → H+ [lipid particle] + palmitoleate [lipid particle] + diglyceride (1-18:0, 2-16:1) [lipid particle]. TAG lipase (1-18:0, 2-16:1, 3-16:1), lipid particle (No2), encoded by TGL4.
- 4.3862e-09 prot_Q6CX94 [cytoplasm] + pmet_r_3273 [lipid particle] → H+ [lipid particle] + palmitoleate [lipid particle] + diglyceride (1-18:0, 2-16:1) [lipid particle]. TAG lipase (1-18:0, 2-16:1, 3-16:1), lipid particle (No3), encoded by TGL3.
- triglyceride (1-18:0, 2-16:1, 3-18:0) + H2O → pmet_r_3274 in the lipid particle. TAG lipase (1-18:0, 2-16:1, 3-18:0), lipid particle (arm), encoded by LDH1 or TGL4 or TGL3 or TGL5.
- 4.3862e-09 prot_Q6CM48 [cytoplasm] + pmet_r_3274 [lipid particle] → H+ [lipid particle] + stearate [lipid particle] + diglyceride (1-18:0, 2-16:1) [lipid particle]. TAG lipase (1-18:0, 2-16:1, 3-18:0), lipid particle (No1), encoded by LDH1.
- 4.3862e-09 prot_Q6CXK3 [cytoplasm] + pmet_r_3274 [lipid particle] → H+ [lipid particle] + stearate [lipid particle] + diglyceride (1-18:0, 2-16:1) [lipid particle]. TAG lipase (1-18:0, 2-16:1, 3-18:0), lipid particle (No2), encoded by TGL4.
- 4.3862e-09 prot_Q6CX94 [cytoplasm] + pmet_r_3274 [lipid particle] → H+ [lipid particle] + stearate [lipid particle] + diglyceride (1-18:0, 2-16:1) [lipid particle]. TAG lipase (1-18:0, 2-16:1, 3-18:0), lipid particle (No3), encoded by TGL3.
- triglyceride (1-18:0, 2-16:1, 3-18:1) + H2O → pmet_r_3275 in the lipid particle. TAG lipase (1-18:0, 2-16:1, 3-18:1), lipid particle (arm), encoded by LDH1 or TGL4 or TGL3 or TGL5.
- 4.3862e-09 prot_Q6CM48 [cytoplasm] + pmet_r_3275 [lipid particle] → H+ [lipid particle] + oleate [lipid particle] + diglyceride (1-18:0, 2-16:1) [lipid particle]. TAG lipase (1-18:0, 2-16:1, 3-18:1), lipid particle (No1), encoded by LDH1.
- 4.3862e-09 prot_Q6CXK3 [cytoplasm] + pmet_r_3275 [lipid particle] → H+ [lipid particle] + oleate [lipid particle] + diglyceride (1-18:0, 2-16:1) [lipid particle]. TAG lipase (1-18:0, 2-16:1, 3-18:1), lipid particle (No2), encoded by TGL4.
- 4.3862e-09 prot_Q6CX94 [cytoplasm] + pmet_r_3275 [lipid particle] → H+ [lipid particle] + oleate [lipid particle] + diglyceride (1-18:0, 2-16:1) [lipid particle]. TAG lipase (1-18:0, 2-16:1, 3-18:1), lipid particle (No3), encoded by TGL3.
- triglyceride (1-18:1, 2-16:1, 3-16:0) + H2O → pmet_r_3276 in the lipid particle. TAG lipase (1-18:1, 2-16:1, 3-16:0), lipid particle (arm), encoded by LDH1 or TGL4 or TGL3 or TGL5.
- 4.3862e-09 prot_Q6CM48 [cytoplasm] + pmet_r_3276 [lipid particle] → H+ [lipid particle] + palmitate [lipid particle] + diglyceride (1-18:1, 2-16:1) [lipid particle]. TAG lipase (1-18:1, 2-16:1, 3-16:0), lipid particle (No1), encoded by LDH1.
- 4.3862e-09 prot_Q6CXK3 [cytoplasm] + pmet_r_3276 [lipid particle] → H+ [lipid particle] + palmitate [lipid particle] + diglyceride (1-18:1, 2-16:1) [lipid particle]. TAG lipase (1-18:1, 2-16:1, 3-16:0), lipid particle (No2), encoded by TGL4.
- 4.3862e-09 prot_Q6CX94 [cytoplasm] + pmet_r_3276 [lipid particle] → H+ [lipid particle] + palmitate [lipid particle] + diglyceride (1-18:1, 2-16:1) [lipid particle]. TAG lipase (1-18:1, 2-16:1, 3-16:0), lipid particle (No3), encoded by TGL3.
- triglyceride (1-18:1, 2-16:1, 3-16:1) + H2O → pmet_r_3277 in the lipid particle. TAG lipase (1-18:1, 2-16:1, 3-16:1), lipid particle (arm), encoded by LDH1 or TGL4 or TGL3 or TGL5.
- 4.3862e-09 prot_Q6CM48 [cytoplasm] + pmet_r_3277 [lipid particle] → H+ [lipid particle] + palmitoleate [lipid particle] + diglyceride (1-18:1, 2-16:1) [lipid particle]. TAG lipase (1-18:1, 2-16:1, 3-16:1), lipid particle (No1), encoded by LDH1.
- 4.3862e-09 prot_Q6CXK3 [cytoplasm] + pmet_r_3277 [lipid particle] → H+ [lipid particle] + palmitoleate [lipid particle] + diglyceride (1-18:1, 2-16:1) [lipid particle]. TAG lipase (1-18:1, 2-16:1, 3-16:1), lipid particle (No2), encoded by TGL4.
- 4.3862e-09 prot_Q6CX94 [cytoplasm] + pmet_r_3277 [lipid particle] → H+ [lipid particle] + palmitoleate [lipid particle] + diglyceride (1-18:1, 2-16:1) [lipid particle]. TAG lipase (1-18:1, 2-16:1, 3-16:1), lipid particle (No3), encoded by TGL3.
- triglyceride (1-18:1, 2-16:1, 3-18:0) + H2O → pmet_r_3278 in the lipid particle. TAG lipase (1-18:1, 2-16:1, 3-18:0), lipid particle (arm), encoded by LDH1 or TGL4 or TGL3 or TGL5.
- 4.3862e-09 prot_Q6CM48 [cytoplasm] + pmet_r_3278 [lipid particle] → H+ [lipid particle] + stearate [lipid particle] + diglyceride (1-18:1, 2-16:1) [lipid particle]. TAG lipase (1-18:1, 2-16:1, 3-18:0), lipid particle (No1), encoded by LDH1.
- 4.3862e-09 prot_Q6CXK3 [cytoplasm] + pmet_r_3278 [lipid particle] → H+ [lipid particle] + stearate [lipid particle] + diglyceride (1-18:1, 2-16:1) [lipid particle]. TAG lipase (1-18:1, 2-16:1, 3-18:0), lipid particle (No2), encoded by TGL4.
- 4.3862e-09 prot_Q6CX94 [cytoplasm] + pmet_r_3278 [lipid particle] → H+ [lipid particle] + stearate [lipid particle] + diglyceride (1-18:1, 2-16:1) [lipid particle]. TAG lipase (1-18:1, 2-16:1, 3-18:0), lipid particle (No3), encoded by TGL3.
- triglyceride (1-18:1, 2-16:1, 3-18:1) + H2O → pmet_r_3279 in the lipid particle. TAG lipase (1-18:1, 2-16:1, 3-18:1), lipid particle (arm), encoded by LDH1 or TGL4 or TGL3 or TGL5.
- 4.3862e-09 prot_Q6CM48 [cytoplasm] + pmet_r_3279 [lipid particle] → H+ [lipid particle] + oleate [lipid particle] + diglyceride (1-18:1, 2-16:1) [lipid particle]. TAG lipase (1-18:1, 2-16:1, 3-18:1), lipid particle (No1), encoded by LDH1.
- 4.3862e-09 prot_Q6CXK3 [cytoplasm] + pmet_r_3279 [lipid particle] → H+ [lipid particle] + oleate [lipid particle] + diglyceride (1-18:1, 2-16:1) [lipid particle]. TAG lipase (1-18:1, 2-16:1, 3-18:1), lipid particle (No2), encoded by TGL4.
- 4.3862e-09 prot_Q6CX94 [cytoplasm] + pmet_r_3279 [lipid particle] → H+ [lipid particle] + oleate [lipid particle] + diglyceride (1-18:1, 2-16:1) [lipid particle]. TAG lipase (1-18:1, 2-16:1, 3-18:1), lipid particle (No3), encoded by TGL3.
- triglyceride (1-16:0, 2-18:1, 3-16:0) + H2O → pmet_r_3280 in the lipid particle. TAG lipase (1-16:0, 2-18:1, 3-16:0), lipid particle (arm), encoded by LDH1 or TGL4 or TGL3 or TGL5.
- 4.3862e-09 prot_Q6CM48 [cytoplasm] + pmet_r_3280 [lipid particle] → H+ [lipid particle] + palmitate [lipid particle] + diglyceride (1-16:0, 2-18:1) [lipid particle]. TAG lipase (1-16:0, 2-18:1, 3-16:0), lipid particle (No1), encoded by LDH1.
- 4.3862e-09 prot_Q6CXK3 [cytoplasm] + pmet_r_3280 [lipid particle] → H+ [lipid particle] + palmitate [lipid particle] + diglyceride (1-16:0, 2-18:1) [lipid particle]. TAG lipase (1-16:0, 2-18:1, 3-16:0), lipid particle (No2), encoded by TGL4.
- 4.3862e-09 prot_Q6CX94 [cytoplasm] + pmet_r_3280 [lipid particle] → H+ [lipid particle] + palmitate [lipid particle] + diglyceride (1-16:0, 2-18:1) [lipid particle]. TAG lipase (1-16:0, 2-18:1, 3-16:0), lipid particle (No3), encoded by TGL3.
- triglyceride (1-16:0, 2-18:1, 3-16:1) + H2O → pmet_r_3281 in the lipid particle. TAG lipase (1-16:0, 2-18:1, 3-16:1), lipid particle (arm), encoded by LDH1 or TGL4 or TGL3 or TGL5.
- 4.3862e-09 prot_Q6CM48 [cytoplasm] + pmet_r_3281 [lipid particle] → H+ [lipid particle] + palmitoleate [lipid particle] + diglyceride (1-16:0, 2-18:1) [lipid particle]. TAG lipase (1-16:0, 2-18:1, 3-16:1), lipid particle (No1), encoded by LDH1.
- 4.3862e-09 prot_Q6CXK3 [cytoplasm] + pmet_r_3281 [lipid particle] → H+ [lipid particle] + palmitoleate [lipid particle] + diglyceride (1-16:0, 2-18:1) [lipid particle]. TAG lipase (1-16:0, 2-18:1, 3-16:1), lipid particle (No2), encoded by TGL4.